A KEGG organism pathway
Organism: Akanthomyces muscarius (Eukaryotes > Fungi > Ascomycetes > Sordariomycetes)
Genes are placed on KEGG's reference pathway by orthology. The organism may not use every step.

[Interactions and regulation (reference wiring, genes placed by orthology)]
- 3',5'-Cyclic AMP activates LMH87_002251 [PKA]/LMH87_003535 [PKA].
- LMH87_010773 [GNB1] activates LMH87_003512 [RHOA].

[Genes]
- LMH87_010773: hypothetical protein [K04536]
- LMH87_002251: hypothetical protein [K04345; EC 2.7.11.11]
- LMH87_003535: hypothetical protein [K04345; EC 2.7.11.11]
- LMH87_006407: hypothetical protein [K04630]
- LMH87_011684: hypothetical protein [K04630]
- LMH87_001402: hypothetical protein [K14685]
- LMH87_001432: hypothetical protein [K14685]
- LMH87_002028: hypothetical protein [K14685]
- LMH87_003512: hypothetical protein [K04513]
- LMH87_001147: hypothetical protein [K07297]
- LMH87_003661: hypothetical protein [K07297]
- LMH87_004239: hypothetical protein [K07297]
- LMH87_005037: hypothetical protein [K07297]
- LMH87_007625: uncharacterized protein [K07297]
- LMH87_009000: uncharacterized protein [K07297]
- LMH87_009398: hypothetical protein [K07297]

Name of this pathway: Hormone signaling - Akanthomyces muscarius
KEGG pathway amus04081
Class: Environmental Information Processing > Signaling molecules and interaction
